# Caprolactam degradation - Renibacterium salmoninarum
KEGG pathway rsa00930
Organism: Renibacterium salmoninarum (Prokaryotes > Bacteria > Actinomycetota > Renibacterium)
Derived from the reference map by orthology, which does not show that the pathway is active here.
Class: Metabolism > Xenobiotics biodegradation and metabolism

Reactions:
  epsilon-Caprolactone => 6-Hydroxyhexanoic acid. epsilon-Caprolactone + H2O <=> 6-Hydroxyhexanoic acid (R03751, EC 3.1.1.83). Catalysed by epsilon-lactone hydrolase: RSal33209_3415.
  Adipate semialdehyde => Adipate. Adipate semialdehyde + NADP+ + H2O <=> Adipate + NADPH + H+ (R05099, EC 1.2.1.4). Catalysed by NADP-dependent aldehyde dehydrogenase: RSal33209_1814.
  5-Carboxy-2-pentenoyl-CoA => (3S)-3-Hydroxyadipyl-CoA. 5-Carboxy-2-pentenoyl-CoA + H2O <=> (3S)-3-Hydroxyadipyl-CoA (R06942, EC 4.2.1.17). Catalysed by enoyl-CoA hydratase: RSal33209_1848; 3-hydroxyacyl-CoA dehydrogenase / enoyl-CoA hydratase / 3-hydroxybutyryl-CoA epimerase: RSal33209_3440.
  (3S)-3-Hydroxyadipyl-CoA => 3-Oxoadipyl-CoA. (3S)-3-Hydroxyadipyl-CoA + NAD+ <=> 3-Oxoadipyl-CoA + NADH + H+ (R06941, EC 1.1.1.35). Catalysed by 3-hydroxyacyl-CoA dehydrogenase: RSal33209_1555; 3-hydroxyacyl-CoA dehydrogenase / enoyl-CoA hydratase / 3-hydroxybutyryl-CoA epimerase: RSal33209_3440.
